Malaria - Ictidomys tridecemlineatus (thirteen-lined ground squirrel)
KEGG pathway iti05144
Organism: Ictidomys tridecemlineatus (thirteen-lined ground squirrel) (Eukaryotes > Animals > Mammals > Rodents)
Projected from a reference pathway through KEGG orthologs, so not all of it need apply to this organism.
Class: Human Diseases > Infectious disease: parasitic

Plasmodium protozoa are parasites that account for malaria infection. Sporozoite forms of the parasite are injected by mosquito bites under the skin and are carried to the liver where they develop into the merozoite form. Sporozoite invasion of hepatocytes is mediated by parasite surface protein like CSP. Subsequent infection into red blood cells (RBCs) by merozoites causes malaria disease via aberrant cytokine production and sequestration of parasite-infected red blood cells (pRBCs) to host endothelium. Microvasculature sequestration in the brain brings about cerebral malaria that can results in death or persisting neurological impairment. PfEMP1 has been suggested as the key adhesive molecule of pRBCs.

## Interactions and regulation (reference wiring, genes placed by orthology)
Twf2 activates Myd88.
Tlr2/Tlr4 activates Myd88.
Hgf activates Met.
Itgal/Itgb2 binds Icam1.
Cd40lg binds Cd40.

## Genes
Tnf (101964913): tumor necrosis factor [K03156]
Cd40 (101968821): tumor necrosis factor receptor superfamily member 5 isoform X1 [K03160]
Cd40lg (101972569): CD40 ligand isoform X1 [K03161]
Cr1 (101964865): complement component (3b/4b) receptor 1 [K04011]
Il1b (101963670): interleukin-1 beta [K04519]
Lrp1 (101968167): low-density lipoprotein receptor-related protein 1 (alpha-2-macroglobulin receptor) [K04550]
Comp (101958591): thrombospondin 2/3/4/5 [K04659]
Thbs3 (101967013): thrombospondin-3 isoform X1 [K04659]
Thbs2 (101970616): thrombospondin-2 [K04659]
Thbs4 (101976174): thrombospondin-4 [K04659]
Ifng (101969024): interferon gamma [K04687]
Myd88 (101973295): myeloid differentiation primary response protein MyD88 [K04729]
Met (101973838): hepatocyte growth factor receptor [K05099; EC 2.7.10.1]
Il6 (101955981): LOW QUALITY PROTEIN: interleukin-6 [K05405]
Il12a (101968822): interleukin-12 subunit alpha [K05406]
Csf3 (101970320): granulocyte colony-stimulating factor isoform X2 [K05423]
Il10 (101976177): interleukin-10 [K05443]
Hgf (101977507): hepatocyte growth factor isoform X1 [K05460]
Il18 (101961568): interleukin-18 [K05482]
Itgal (101956163): integrin alpha-L isoform X1 [K05718]
Sdc1 (101966983): syndecan-1 [K06257]
Cd36 (101961032): platelet glycoprotein 4 [K06259]
Itgb2 (101964244): integrin beta-2 [K06464]
Pecam1 (101976732): platelet endothelial cell adhesion molecule isoform X1 [K06471]
Icam1 (101962037): intercellular adhesion molecule 1 isoform X2 [K06490]
Sele (101970310): LOW QUALITY PROTEIN: E-selectin [K06494]
Selp (101970607): selectin, platelet [K06496]
Cd81 (101968697): CD81 antigen [K06508]
Vcam1 (101969354): vascular cell adhesion protein 1 [K06527]
Klrb1 (101958171): killer cell lectin-like receptor subfamily B [K06543]
101962075: killer cell lectin-like receptor subfamily B [K06543]
Ackr1 (101955249): atypical chemokine receptor 1 [K06574]
Gypa (120892588): glycophorin A [K06575]
Gypc (101972799): glycophorin C [K06576]
Klrk1 (101976242): killer cell lectin-like receptor subfamily K member 1 [K06728]
Cxcl8 (101964975): interleukin 8 [K10030]
120892254: interleukin 8 [K10030]
Tlr2 (101969128): toll-like receptor 2 [K10159]
Tlr4 (101955169): toll-like receptor 4 isoform X1 [K10160]
Twf2 (101961439): toll-like receptor 9 [K10161]
110598275: T-cell receptor beta chain V region [K10785]
120891809: T-cell receptor beta chain V region [K10785]
Tgfb1 (101969993): transforming growth factor beta-1 proprotein [K13375]
Tgfb2 (101967599): transforming growth factor beta-2 proprotein isoform X2 [K13376]
Tgfb3 (101961791): transforming growth factor beta-3 proprotein [K13377]
Hba1 (101956162): hemoglobin subunit alpha [K13822]
101967841: hemoglobin subunit beta-S/F-like [K13823]
101969207: C-C motif chemokine 2 [K14624]
Sdc2 (101975258): syndecan-2 [K16336]
Thbs1 (101955133): thrombospondin-1 isoform X1 [K16857]
Magohb (101976991): killer cell lectin-like receptor subfamily A [K23459]
